Protoporphyrin-IX biosynthesis in Nicotiana tabacum

Class: Porphyrin-containing compound metabolism. Proteins placed by automatic annotation (unreviewed entries).

Sub-pathway: 5-aminolevulinate from L-glutamyl-tRNA(Glu)
Step 1 of 2: glutamyl-tRNA reductase (EC 1.2.1.70). Genes: hemA (A6Q0F0), LOC107763283 (A0A1S3XBH0), LOC107793690 (A0A1S4A4S1), LOC107824182 (A0A1S4CZ46)
  (S)-4-amino-5-oxopentanoate + tRNA(Glu) + NADP(+) = L-glutamyl-tRNA(Glu) + NADPH + H(+) [RHEA:12344]

Sub-pathway: coproporphyrinogen-III from 5-aminolevulinate
Step 1 of 4: porphobilinogen synthase (EC 4.2.1.24). Genes: A0A076FNJ9, LOC107793287 (A0A1S4A3B3), LOC107798564 (A0A1S4AKW2)
  2 5-aminolevulinate = porphobilinogen + 2 H2O + H(+) [RHEA:24064]
Step 3 of 4: uroporphyrinogen-III synthase (EC 4.2.1.75). Genes: W8TFM0, LOC107763502 (A0A1S3XCK3), LOC107827902 (A0A1S4DAY9)
  hydroxymethylbilane = uroporphyrinogen III + H2O [RHEA:18965]
Step 4 of 4: uroporphyrinogen decarboxylase (EC 4.1.1.37). Genes: LOC107765624 (A0A1S3XIN7), LOC107768723 (A0A1S3XTT0), LOC107807289 (A0A1S4BE47), LOC107829118 (A0A1S4DF13)
  uroporphyrinogen III + 4 H(+) = coproporphyrinogen III + 4 CO2 [RHEA:19865]

Sub-pathway: protoporphyrinogen-IX from coproporphyrinogen-III (O2 route)
Step 1 of 1: coproporphyrinogen oxidase (EC 1.3.3.3). Genes: LOC107766888 (A0A1S3XMU0)
  coproporphyrinogen III + O2 + 2 H(+) = protoporphyrinogen IX + 2 CO2 + 2 H2O [RHEA:18257]

Sub-pathway: protoporphyrin-IX from protoporphyrinogen-IX
Step 1 of 1: protoporphyrinogen oxidase (EC 1.3.3.4). Genes: NtPPOX1 (Q9SAX9), Q9SBI4, LOC107761284 (A0A1S3X536), LOC107815753 (A0A1S4C6L8)
  protoporphyrinogen IX + 3 O2 = protoporphyrin IX + 3 H2O2 [RHEA:25576]

Not placed at a step:
Other members. Genes: LOC107767993 (A0A1S3XSC6), LOC107778553 (A0A1S3YQA6), LOC107797441 (A0A1S4AHB8), LOC107802603 (A0A1S4AY65), LOC107802823 (A0A1S4AYZ7), LOC107830132 (A0A1S4DII9)
